A KEGG organism pathway
Organism: Amphiprion ocellaris (clown anemonefish) (Eukaryotes > Animals > Fishes > other Teleostei)
Derived from the reference map by orthology, which does not show that the pathway is active here.

[Genes]
* dag1 (111581104): dystroglycan [K06265]
* 111586673: dystroglycan 1 [K06265]
* tfr1b (111570218): transferrin receptor protein 1-like [K06503]
* tfr1a (111587282): transferrin receptor protein 1-like [K06503]
* lamp1b (111565697): lysosome-associated membrane glycoprotein 1b [K06528]
* lamp2 (111570096): lysosome-associated membrane glycoprotein 2 isoform X1 [K06528]
* lamp1a (111580290): lysosome-associated membrane glycoprotein 1a [K06528]
* nrp2a (111568746): neuropilin-2 isoform X1 [K06819]
* 111575676: neuropilin-2-like [K06819]
* 111564229: myosin-10 isoform X1 [K10352]
* 111564230: myosin-9-like isoform X1 [K10352]
* 111568805: myosin-10-like isoform X1 [K10352]
* myh9 (111570689): myosin-9 isoform X1 [K10352]
* myh11a (111581296): myosin-11a isoform X1 [K10352]
* 111562565: protocadherin-9 isoform X1 [K16498]
* pcdh20 (111562668): protocadherin-20 [K16498]
* pcdh20l (111565558): protocadherin-20 [K16498]
* pcdh7a (111567098): protocadherin-7 [K16498]
* pcdh1a (111571986): protocadherin-1 [K16498]
* pcdh11 (111574042): protocadherin-11 X-linked isoform X3 [K16498]
* 111582719: protocadherin-1 isoform X3 [K16498]
* pcdh7b (111583767): protocadherin-7b isoform X1 [K16498]

The pathway described above: Virion - Lassa virus and SFTS virus - Amphiprion ocellaris (clown anemonefish)
KEGG pathway aoce03273
Class: Genetic Information Processing > Information processing in viruses
